AGORA2 Acinetobacter guillouiae KCTC 23200: Pentose phosphate pathway
Organism: Acinetobacter guillouiae KCTC 23200
12 reactions and 11 genes.

1. Deoxyribokinase (DRBK), EC 2.7.1.15
   ATP + 2-deoxy-D-ribose → 2-deoxy-D-ribose 5-phosphate(2-) + ADP + H+  (cytosol)
   Genes: TR14_RS17170

2. Sedoheptulose 1,7-bisphosphate D-glyceraldehyde-3-phosphate-lyase (FBA3), EC 4.1.2.13
   Sedoheptulose 1,7-bisphosphate ⇌ Dihydroxyacetone phosphate + D-Erythrose 4-phosphate  (cytosol)
   Genes: TR14_RS12280

3. Transaldolase (TALA), EC 2.2.1.2
   Glyceraldehyde 3-phosphate + Sedoheptulose 7-phosphate ⇌ D-Erythrose 4-phosphate + D-Fructose 6-phosphate  (cytosol)
   Genes: TR14_RS17050

4. Transketolase (TKT2), EC 2.2.1.1
   D-Erythrose 4-phosphate + D-xylulose 5-phosphate(2-) ⇌ D-Fructose 6-phosphate + Glyceraldehyde 3-phosphate  (cytosol)
   Genes: TR14_RS11595

5. Transketolase (TKT1), EC 2.2.1.1
   alpha-D-Ribose 5-phosphate + D-xylulose 5-phosphate(2-) ⇌ Glyceraldehyde 3-phosphate + Sedoheptulose 7-phosphate  (cytosol)
   Genes: TR14_RS11595

6. Glucose dehydrogenase (ubiquinone-8 as acceptor), periplasmatic (GLCDepp)
   D-glucose [periplasm] + H2O [periplasm] + Ubiquinone-8 [cytosol] → D-gluconate [periplasm] + H+ [periplasm] + Ubiquinol-8 [cytosol]

7. Ribokinase (RBK), EC 2.7.1.15
   ATP + D-ribose → ADP + H+ + alpha-D-Ribose 5-phosphate  (cytosol)
   Genes: TR14_RS17170

8. Phosphoribosylpyrophosphate Synthetase (PRPPS), EC 2.7.6.1
   ATP + alpha-D-Ribose 5-phosphate ⇌ AMP + H+ + 5-Phospho-alpha-D-ribose 1-diphosphate  (cytosol)
   Genes: TR14_RS02175 or TR14_RS01645

9. Ribose-5-Phosphate Isomerase (RPI), EC 5.3.1.6
   alpha-D-Ribose 5-phosphate ⇌ D-ribulose 5-phosphate(2-)  (cytosol)
   Genes: TR14_RS20470 or TR14_RS12075

10. Ribulose 5-Phosphate 3-Epimerase (RPE), EC 5.1.3.1
   D-ribulose 5-phosphate(2-) ⇌ D-xylulose 5-phosphate(2-)  (cytosol)
   Genes: TR14_RS15135

11. Xylitol Dehydrogenase (D-Xyulose-Forming) (XYLTD_Dr), EC 1.1.1.9
   NAD+ + xylitol ⇌ H+ + NADH + D-xylulose  (cytosol)
   Genes: TR14_RS20505

12. Xylulokinase (XYLK), EC 2.7.1.17
   ATP + D-xylulose → ADP + H+ + D-xylulose 5-phosphate(2-)  (cytosol)
   Genes: TR14_RS20455

Genes: TR14_RS17170, TR14_RS12280, TR14_RS02175, TR14_RS01645, TR14_RS15135, TR14_RS20470, TR14_RS12075, TR14_RS17050, TR14_RS11595, TR14_RS20455, TR14_RS20505